Pathway: Glutathione metabolism - Mycobacterium lepraemurium
KEGG pathway mlp00480
Organism: Mycobacterium lepraemurium (Prokaryotes > Bacteria > Actinomycetota > Mycobacterium)
Projected from a reference pathway through KEGG orthologs, so not all of it need apply to this organism.
Class: Metabolism > Metabolism of other amino acids

[Reactions]
  L-Glutamate => gamma-L-Glutamyl-L-cysteine. ATP + L-Glutamate + L-Cysteine <=> ADP + Orthophosphate + gamma-L-Glutamyl-L-cysteine (R00894, EC 6.3.2.2). Catalysed by glutamate---cysteine ligase / carboxylate-amine ligase: MLM_3886.
  5-Oxoproline => L-Glutamate. ATP + 5-Oxoproline + 2 H2O <=> ADP + Orthophosphate + L-Glutamate (R00251, EC 3.5.2.9). Catalysed by 5-oxoprolinase (ATP-hydrolysing) subunit A: MLM_0724.
  Glutathione => Glutathione disulfide. Hydrogen peroxide + 2 Glutathione <=> Glutathione disulfide + 2 H2O (R00274, EC 1.11.1.9). Catalysed by glutathione peroxidase: MLM_3291.
  Glutathione => Cys-Gly + L-Glutamate. Glutathione + H2O <=> Cys-Gly + L-Glutamate (R00494, EC 3.4.19.13). Catalysed by gamma-glutamyltranspeptidase / glutathione hydrolase: MLM_0840.
  Cys-Gly => Glycine + L-Cysteine. Cys-Gly + H2O <=> L-Cysteine + Glycine (R00899, EC 3.4.11.1, 3.4.11.2). Catalysed by leucyl aminopeptidase: MLM_1967; aminopeptidase N: MLM_2806.
  Glutathione + L-Amino acid => (5-L-Glutamyl)-L-amino acid + Cys-Gly. Glutathione + L-Amino acid <=> Cys-Gly + (5-L-Glutamyl)-L-amino acid (R01262, EC 2.3.2.2). Catalysed by gamma-glutamyltranspeptidase / glutathione hydrolase: MLM_0840.
  R-S-Glutathione => R-S-Cysteinylglycine + L-Glutamate. R-S-Glutathione + H2O <=> R-S-Cysteinylglycine + L-Glutamate (R03916, EC 2.3.2.2). Catalysed by gamma-glutamyltranspeptidase / glutathione hydrolase: MLM_0840.
  R-S-Cysteinylglycine => S-Substituted L-cysteine + Glycine. R-S-Cysteinylglycine + H2O <=> S-Substituted L-cysteine + Glycine (R04951, EC 3.4.11.1, 3.4.11.2). Catalysed by leucyl aminopeptidase: MLM_1967; aminopeptidase N: MLM_2806.
  NADP+ => NADPH. Isocitrate + NADP+ <=> 2-Oxoglutarate + CO2 + NADPH + H+ (R00267, EC 1.1.1.42). Catalysed by isocitrate dehydrogenase: MLM_3471, MLM_3473.
  NADP+ => NADPH. 6-Phospho-D-gluconate + NADP+ <=> D-Ribulose 5-phosphate + CO2 + NADPH + H+ (R01528, EC 1.1.1.44). Catalysed by 6-phosphogluconate dehydrogenase: MLM_1191, MLM_2309.
  NADP+ => NADPH. beta-D-Glucose 6-phosphate + NADP+ <=> D-Glucono-1,5-lactone 6-phosphate + NADPH + H+ (R02736, EC 1.1.1.363, 1.1.1.49). Catalysed by glucose-6-phosphate 1-dehydrogenase: MLM_1190, MLM_1747.
  Putrescine => Spermidine. S-Adenosylmethioninamine + Putrescine <=> 5'-Methylthioadenosine + Spermidine (R01920, EC 2.5.1.16). Catalysed by spermidine synthase: MLM_1617.
  Cadaverine => Aminopropylcadaverine. S-Adenosylmethioninamine + Cadaverine <=> 5'-Methylthioadenosine + Aminopropylcadaverine (R08359, EC 2.5.1.16). Catalysed by spermidine synthase: MLM_1617.
